Organism: Edaphochlamys debaryana. Proteins placed by automatic annotation (unreviewed entries).

Sub-pathway: UDP-alpha-D-glucuronate from UDP-alpha-D-glucose
Step 1 of 1: UDP-glucose 6-dehydrogenase (EC 1.1.1.22). Genes: HYH03_007474 (A0A835Y3B7), HYH03_007833 (A0A835Y4C2), HYH03_005453 (A0A836C2B0)
  UDP-alpha-D-glucose + 2 NAD(+) + H2O = UDP-alpha-D-glucuronate + 2 NADH + 3 H(+) [RHEA:23596]

Pathway: UDP-alpha-D-glucuronate biosynthesis (nucleotide-sugar biosynthesis) in Edaphochlamys debaryana.
